MapMan bin: RNA processing > mRNA silencing > miRNA pathway > DCL1-HYL1 miRNA biogenesis complex > component TOUGH
Species: Helianthus annuus
Database: MapMan bin assignment (PLAZA 5.0)
Identifier: 16.9.2.1.4
Parent bin: RNA processing > mRNA silencing > miRNA pathway > DCL1-HYL1 miRNA biogenesis complex

Genes assigned to this bin (1):
- HanXRQChr05g0157761
